L-methionine biosynthesis via de novo pathway in Eubacterium aggregans

Class: Amino-acid biosynthesis. Proteins placed by automatic annotation (unreviewed entries).

Sub-pathway: L-homoserine from L-aspartate
Step 1 of 3: aspartate kinase (EC 2.7.2.4). Genes: SAMN04515656_10364 (A0A1H3Y4V8), SAMN04515656_11237 (A0A1H4BQE7)
  L-aspartate + ATP = 4-phospho-L-aspartate + ADP [RHEA:23776]
Step 2 of 3: aspartate-semialdehyde dehydrogenase (EC 1.2.1.11). Genes: asd (SAMN04515656_10360, A0A1H3Y6I1)
  L-aspartate 4-semialdehyde + phosphate + NADP(+) = 4-phospho-L-aspartate + NADPH + H(+) [RHEA:24284]
Step 3 of 3: homoserine dehydrogenase (EC 1.1.1.3). Genes: SAMN04515656_11238 (A0A1H4BQJ7)
  L-homoserine + NADP(+) = L-aspartate 4-semialdehyde + NADPH + H(+) [RHEA:15761]

Sub-pathway: L-methionine from L-homocysteine (MetH route)
Step 1 of 1: methionine synthase (EC 2.1.1.13). Genes: SAMN04515656_11248 (A0A1H4BS43)
  (6S)-5-methyl-5,6,7,8-tetrahydrofolate + L-homocysteine = (6S)-5,6,7,8-tetrahydrofolate + L-methionine [RHEA:11172]

Sub-pathway: O-acetyl-L-homoserine from L-homoserine
Step 1 of 1: homoserine O-acetyltransferase (EC 2.3.1.31). Genes: metAA (SAMN04515656_11358, A0A1H4C340)
  L-homoserine + acetyl-CoA = O-acetyl-L-homoserine + CoA [RHEA:13701]
